Organism: Alkaliphilus oremlandii OhILAs. Proteins placed by automatic annotation (unreviewed entries).

Member: glycerol-3-phosphate dehydrogenase [NAD(P)(+)] (EC 1.1.1.94); glycerol-3-phosphate dehydrogenase (NAD(+)) (EC 1.1.1.8). Genes: gpsA (Clos_1401, A8MH58)
  sn-glycerol 3-phosphate + NAD(+) = dihydroxyacetone phosphate + NADH + H(+) [RHEA:11092]
  sn-glycerol 3-phosphate + NADP(+) = dihydroxyacetone phosphate + NADPH + H(+) [RHEA:11096]

Pathway: glycerophospholipid metabolism (membrane lipid metabolism) in Alkaliphilus oremlandii OhILAs.
